Organism: Nonomuraea aridisoli. Proteins placed by automatic annotation (unreviewed entries).

Sub-pathway: L-homocysteine from S-adenosyl-L-homocysteine
Step 1 of 1: adenosylhomocysteinase (EC 3.13.2.1). Genes: ahcY (C1J01_27630, A0A2W2DVK2), ahcY (C1J01_27625, A0A2W2EKR5)
  S-adenosyl-L-homocysteine + H2O = L-homocysteine + adenosine [RHEA:21708]

Pathway: L-homocysteine biosynthesis (amino-acid biosynthesis) in Nonomuraea aridisoli.
